# beta-Alanine metabolism - Helicobacter pullorum
KEGG pathway hpul00410
Organism: Helicobacter pullorum (Prokaryotes > Bacteria > Campylobacterota > Helicobacter)
Derived from the reference map by orthology, which does not show that the pathway is active here.
Only part of this genome's gene assignments is listed here.
Class: Metabolism > Metabolism of other amino acids

Reactions:
beta-Alanine => Pantothenate. ATP + (R)-Pantoate + beta-Alanine <=> AMP + Diphosphate + Pantothenate (R02473, EC 6.3.2.1). Catalysed by pantoate--beta-alanine ligase: panC (NCTC13154_00302).
L-Aspartate => beta-Alanine. L-Aspartate <=> beta-Alanine + CO2 (R00489, EC 4.1.1.11). Catalysed by aspartate 1-decarboxylase: panD (NCTC13154_01026).
